Urate degradation in Ophiocordyceps camponoti-floridani

Class: Purine metabolism. Proteins placed by automatic annotation (unreviewed entries).

Sub-pathway: (S)-allantoin from urate
Step 1 of 3: factor independent urate hydroxylase (EC 1.7.3.3). Genes: GQ602_001750 (A0A8H4Q908)
  urate + O2 + H2O = 5-hydroxyisourate + H2O2 [RHEA:21368]
